One subsystem of EMBL GEMs Spirosoma aerolatum KACC 17939, a genome-scale metabolic model of Spirosoma aerolatum KACC 17939: 13 reactions and 8 genes.
The model file names no subsystems; reactions are grouped by the subsystem or pathway that their identifiers have in BiGG, VMH, KEGG or MetaCyc, so a group may be only a fragment of its pathway.

reaction | equation | compartment | EC | gene rule | PMID
N-Acetylneuraminate pyruvate-lyase | N-Acetyl-D-mannosamine + H2O + Phosphoenolpyruvate → N-Acetylneuraminate + Phosphate | cytosol | 2.5.1.56 | WP_080055070.1 | -
Murein D,D-carboxypeptidase (murein5p3p) (periplasm) | H2O + Two linked disacharide pentapeptide and tripeptide murein units (uncrosslinked, middle of chain) → D-Alanine + Two linked disacharide tetrapeptide and tripeptide murein units (uncrosslinked, middle of chain) | periplasm | 3.4.16.4 | WP_080055889.1 | -
Murein L,D-carboxypeptidase (murein4p3p) (periplasm) | H2O + Two linked disacharide tetrapeptide and tripeptide murein units (uncrosslinked, middle of chain) → D-Alanine + Two linked disacharide tripeptide murein units (uncrosslinked, middle of chain) | periplasm | 3.4.17.13 | - | -
Murein polymerizing transglycosylase | 2 Undecaprenyl-diphospho-N-acetylmuramoyl-(N-acetylglucosamine)-L-ala-D-glu-meso-2,6-diaminopimeloyl-D-ala-D-ala [cytosol] → 2 H+ [cytosol] + 2 Undecaprenyl diphosphate [cytosol] + Two linked disacharide pentapeptide murein units (uncrosslinked, middle of chain) [periplasm] | several | - | WP_080053860.1 or WP_080054937.1 or WP_080057440.1 or WP_080058866.1 | -
Murein crosslinking transpeptidase 1A:(A2pm->D-ala) (periplasm) | Two linked disacharide pentapeptide murein units (uncrosslinked, middle of chain) → D-Alanine + Two disacharide linked murein units, pentapeptide crosslinked tetrapeptide (A2pm->D-ala) (middle of chain) | periplasm | - | WP_080054955.1 or WP_080057440.1 | -
Murein D,D-carboxypeptidase (murein5px4p) (periplasm) | H2O + Two disacharide linked murein units, pentapeptide crosslinked tetrapeptide (A2pm->D-ala) (middle of chain) → D-Alanine + Two disacharide linked murein units, tetrapeptide corsslinked tetrapeptide (A2pm->D-ala) (middle of chain) | periplasm | 3.4.16.4 | WP_080055889.1 | -
Murein crosslinking transpeptidase 1B:(A2pm->A2pm) (periplasm) | Two linked disacharide pentapeptide murein units (uncrosslinked, middle of chain) → D-Alanyl-D-alanine + Two disacharide linked murein units, pentapeptide corsslinked tripeptide (A2pm->A2pm) (middle of chain) | periplasm | - | WP_080054955.1 or WP_080057440.1 | -
Murein D,D-carboxypeptidase (murein5p5p) (periplasm) | H2O + Two linked disacharide pentapeptide murein units (uncrosslinked, middle of chain) → D-Alanine + Two linked disacharide pentapeptide and tetrapeptide murein units (uncrosslinked, middle of chain) | periplasm | 3.4.16.4 | WP_080055889.1 | -
Murein D,D-carboxypeptidase (murein5p4p) (periplasm) | H2O + Two linked disacharide pentapeptide and tetrapeptide murein units (uncrosslinked, middle of chain) → D-Alanine + Two linked disacharide tetrapeptide murein units (uncrosslinked, middle of chain) | periplasm | 3.4.16.4 | WP_080055889.1 | -
Murein L,D-carboxypeptidase (murein4p4p) (periplasm) | H2O + Two linked disacharide tetrapeptide murein units (uncrosslinked, middle of chain) → D-Alanine + Two linked disacharide tetrapeptide and tripeptide murein units (uncrosslinked, middle of chain) | periplasm | 3.4.17.13 | - | -
Murein polymerizing transglycosylase 2 (three linked units) | Undecaprenyl-diphospho-N-acetylmuramoyl-(N-acetylglucosamine)-L-ala-D-glu-meso-2,6-diaminopimeloyl-D-ala-D-ala [cytosol] + Two linked disacharide pentapeptide murein units (uncrosslinked, middle of chain) [periplasm] → H+ [cytosol] + Undecaprenyl diphosphate [cytosol] + Three linked disacharide pentapeptide murein units (uncrosslinked, middle of chain) [periplasm] | several | - | WP_080053860.1 or WP_080057440.1 or WP_080057730.1 | -
Murein crosslinking transpeptidase 1A:(A2pm->D-ala) (periplasm) | Three linked disacharide pentapeptide murein units (uncrosslinked, middle of chain) → 2 D-Alanine + Three disacharide linked murein units (pentapeptide crosslinked tetrapeptide (A2pm->D-ala) tetrapeptide corsslinked tetrapeptide (A2pm->D-ala)) (middle of chain) | periplasm | - | WP_080054955.1 or WP_080057440.1 | -
Murein D,D-carboxypeptidase (murein5px4px4p) (periplasm) | H2O + Three disacharide linked murein units (pentapeptide crosslinked tetrapeptide (A2pm->D-ala) tetrapeptide corsslinked tetrapeptide (A2pm->D-ala)) (middle of chain) → D-Alanine + Three disacharide linked murein units (tetrapeptide crosslinked tetrapeptide (A2pm->D-ala) & tetrapeptide corsslinked tetrapeptide (A2pm->D-ala)) (middle of chain) | periplasm | 3.4.16.4 | WP_080055889.1 | -

Subsystem: Murein Biosynthesis